Map3k5
Organism: Rattus norvegicus (translated from human by orthology)
Modification: phosphorylation

Substrates and sites (the sources may list a subunit or partner of the modifying enzyme):
1. Map2k4: Thr259 [BEL-Large-Corpus, HPRD, KEA, PhosphoSite, REACH, RLIMS-P, Reactome, SIGNOR, Sparser, phosphoELM; PMID 11053428, 15911620, 16000309, 9162092, 15998799, 19616017, 8974401]
2. Map2k6: Ser207 [HPRD, PhosphoSite, Reactome, phosphoELM]
3. Map3k5: Ser1035 [KEA; PMID 18669648]
4. Mapk14: Thr180 [HPRD, PhosphoSite, phosphoELM]; Tyr182 [HPRD, PhosphoSite, phosphoELM]
5. Mapk8: Thr183 [HPRD, PhosphoSite, phosphoELM]; Tyr185 [HPRD, PhosphoSite, phosphoELM]
6. Strap: Thr175 [PhosphoSite, Sparser; PMID 29849900]; Ser179 [PhosphoSite, RLIMS-P, Sparser; PMID 19880523, 29849900]
7. Tnnt2: Ser191 [HPRD; PMID 12819028]; Thr195 [HPRD, KEA, PhosphoSite; PMID 12819028]; Ser199 [HPRD, KEA, PhosphoSite; PMID 12819028]; Thr205 [HPRD, PhosphoSite]; Ser209 [HPRD, PhosphoSite]
8. XP+239239: Ser290 [HPRD, NCI-PID, PhosphoSite, SIGNOR, phosphoELM; PMID 19920149, 8974401]